Organism: Periweissella fabalis. Proteins placed by automatic annotation (unreviewed entries).

Sub-pathway: carbamoyl phosphate from L-arginine
Step 1 of 2: arginine deiminase (EC 3.5.3.6). Genes: arcA (HF964_02130, A0A7X6N0N0)
  L-arginine + H2O = L-citrulline + NH4(+) [RHEA:19597]

Pathway: L-arginine degradation via ADI pathway (amino-acid degradation) in Periweissella fabalis.
